Organism: Candidatus Mikella endobia, genome GCF_900048045.1 (Gammaproteobacteria); 3 of 12 orthologous groups of one pathway present.

- RlmE, 23S rRNA U2552 (ribose-2'-O)-methylase RlmE/FtsJ (COG0293; EC 2.1.1.166): A4A67_RS00185 (WP_067568983.1, 209 aa)
  uridine(2552) in 23S rRNA + S-adenosyl-L-methionine = 2'-O-methyluridine(2552) in 23S rRNA + S-adenosyl-L-homocysteine + H(+)
- RlmN, 23S rRNA A2503 and tRNA A37 adenine C2-methylase RlmN (COG0820; EC 2.1.1.192): A4A67_RS01140 (WP_102134973.1, 368 aa)
  (1) adenosine(2503) in 23S rRNA + 2 reduced [2Fe-2S]-[ferredoxin] + 2 S-adenosyl-L-methionine = 2-methyladenosine(2503) in 23S rRNA + 5'-deoxyadenosine + L-methionine + 2 oxidized [2Fe-2S]-[ferredoxin] + S-adenosyl-L-homocysteine. (2) adenosine(37) in tRNA + 2 reduced [2Fe-2S]-[ferredoxin] + 2 S-adenosyl-L-methionine = 2-methyladenosine(37) in tRNA + 5'-deoxyadenosine + L-methionine + 2 oxidized [2Fe-2S]-[ferredoxin] + S-adenosyl-L-homocysteine
- RluA, 23S rRNA- or tRNA-specific pseudouridine synthase RluA (COG0564; EC 5.4.99.28;EC 5.4.99.29): A4A67_RS00350 (WP_067569052.1, 325 aa), A4A67_RS00850 (WP_067569318.1, 324 aa)
  uridine(32) in tRNA = pseudouridine(32) in tRNA; uridine(746) in 23S rRNA = pseudouridine(746) in 23S rRNA
Not found in this genome: RlmF (COG3129), RlmH (COG1576), RlmJ (COG2961), RlmK (COG1092), RlmL (COG0116), RlmM (COG2933), RlhA (COG0826), MrnC (COG1939), YhaM (COG3481)

Pathway or system: 23S rRNA modification.
